Selenocysteinyl-tRNA(Sec) biosynthesis in Pseudomonas reinekei

Class: Aminoacyl-tRNA biosynthesis. Proteins placed by automatic annotation (unreviewed entries).

Sub-pathway: L-seryl-tRNA(Sec) from L-serine and tRNA(Sec)
Step 1 of 1: serine--tRNA ligase (EC 6.1.1.11). Genes: serS (BVK86_19325, A0A1H0TI07)
  tRNA(Ser) + L-serine + ATP = L-seryl-tRNA(Ser) + AMP + diphosphate + H(+) [RHEA:12292]
  tRNA(Sec) + L-serine + ATP = L-seryl-tRNA(Sec) + AMP + diphosphate + H(+) [RHEA:42580]
Step 1 of 1: serine--tRNA ligase (EC 6.1.1.11). Genes: serS (BVK86_20555, A0A1H0JH08)
  tRNA(Sec) + L-serine + ATP = L-seryl-tRNA(Sec) + AMP + diphosphate + H(+) [RHEA:42580]
  tRNA(Ser) + L-serine + ATP = L-seryl-tRNA(Ser) + AMP + diphosphate + H(+) [RHEA:12292]

Sub-pathway: selenocysteinyl-tRNA(Sec) from L-seryl-tRNA(Sec) (bacterial route)
Step 1 of 1: L-seryl-tRNA(Sec) selenium transferase (EC 2.9.1.1). Genes: selA (BVK86_02845, A0A1H0UHT7)
  L-seryl-tRNA(Sec) + selenophosphate + H(+) = L-selenocysteinyl-tRNA(Sec) + phosphate [RHEA:22728]
